(R)-pantothenate biosynthesis in Acinetobacter tandoii DSM 14970 = CIP 107469

Class: Cofactor biosynthesis. Proteins placed by automatic annotation (unreviewed entries).

Sub-pathway: (R)-pantoate from 3-methyl-2-oxobutanoate
Step 1 of 2: 3-methyl-2-oxobutanoate hydroxymethyltransferase (EC 2.1.2.11). Genes: panB (I593_01037, R9B4A2)
  (6R)-5,10-methylene-5,6,7,8-tetrahydrofolate + 3-methyl-2-oxobutanoate + H2O = 2-dehydropantoate + (6S)-5,6,7,8-tetrahydrofolate [RHEA:11824]

Sub-pathway: beta-alanine from L-aspartate
Step 1 of 1: aspartate 1-decarboxylase (EC 4.1.1.11). Genes: panD (I593_00652, R9BE83)
  L-aspartate + H(+) = beta-alanine + CO2 [RHEA:19497]

Sub-pathway: (R)-pantothenate from (R)-pantoate and beta-alanine
Step 1 of 1: pantoate--beta-alanine ligase (AMP-forming) (EC 6.3.2.1). Genes: panC (I593_01036, R9B4G6)
  (R)-pantoate + beta-alanine + ATP = (R)-pantothenate + AMP + diphosphate + H(+) [RHEA:10912]
